Organism: Sinimarinibacterium flocculans. Proteins placed by automatic annotation (unreviewed entries).

Sub-pathway: phosphatidylglycerol from CDP-diacylglycerol
Step 2 of 2: phosphatidylglycerophosphatase (EC 3.1.3.27). Genes: C8D93_104205 (A0A318E910)
  a 1,2-diacyl-sn-glycero-3-phospho-(1'-sn-glycero-3'-phosphate) + H2O = a 1,2-diacyl-sn-glycero-3-phospho-(1'-sn-glycerol) + phosphate [RHEA:33751]

Pathway: phosphatidylglycerol biosynthesis (phospholipid metabolism) in Sinimarinibacterium flocculans.
